Pathway: Ubiquinone and other terpenoid-quinone biosynthesis - Flavobacterium sediminis
KEGG pathway fse00130
Organism: Flavobacterium sediminis (Prokaryotes > Bacteria > Bacteroidota > Flavobacterium)
Genes are placed on KEGG's reference pathway by orthology. The organism may not use every step.
Only part of this genome's gene assignments is listed here.
Class: Metabolism > Metabolism of cofactors and vitamins

Menaquinone biosynthesis, chorismate (+ polyprenyl-PP) => menaquinol (module M00116, partly present)
Step 1: Chorismate <=> Isochorismate (R01717, EC 5.4.4.2). Catalysed by isochorismate synthase: DI487_00200.
Step 2: Isochorismate => 2-Succinyl-5-enolpyruvyl-6-hydroxy-3-cyclohexene-1-carboxylate. Isochorismate + 2-Oxoglutarate <=> 2-Succinyl-5-enolpyruvyl-6-hydroxy-3-cyclohexene-1-carboxylate + CO2 (R08165, EC 2.2.1.9). Catalysed by 2-succinyl-5-enolpyruvyl-6-hydroxy-3-cyclohexene-1-carboxylate synthase: menD (DI487_12045).
Step 3: 2-Succinyl-5-enolpyruvyl-6-hydroxy-3-cyclohexene-1-carboxylate => (1R,6R)-6-Hydroxy-2-succinylcyclohexa-2,4-diene-1-carboxylate. Reaction R08166.
Step 4: (1R,6R)-6-Hydroxy-2-succinylcyclohexa-2,4-diene-1-carboxylate => 2-Succinylbenzoate. Reaction R04031.
Step 5: 2-Succinylbenzoate => 2-Succinylbenzoyl-CoA. Reaction R04030.
Step 6: 2-Succinylbenzoyl-CoA <=> 1,4-Dihydroxy-2-naphthoyl-CoA. 2-Succinylbenzoyl-CoA <=> 1,4-Dihydroxy-2-naphthoyl-CoA + H2O (R07263, EC 4.1.3.36). Catalysed by naphthoate synthase: DI487_00050.
Step 7: 1,4-Dihydroxy-2-naphthoyl-CoA => 1,4-Dihydroxy-2-naphthoate. 1,4-Dihydroxy-2-naphthoyl-CoA + H2O <=> 1,4-Dihydroxy-2-naphthoate + CoA (R07262, EC 3.1.2.28). Catalysed by 1,4-dihydroxy-2-naphthoyl-CoA hydrolase: DI487_00205.
Step 8: 1,4-Dihydroxy-2-naphthoate + all-trans-Polyprenyl diphosphate => Demethylmenaquinol. all-trans-Polyprenyl diphosphate + 1,4-Dihydroxy-2-naphthoate <=> Demethylmenaquinol + Diphosphate + CO2 (R10757, EC 2.5.1.74). Catalysed by 1,4-dihydroxy-2-naphthoate polyprenyltransferase: menA (DI487_00045).
Step 9: Demethylmenaquinol => Menaquinol. Demethylmenaquinol + S-Adenosyl-L-methionine <=> Menaquinol + S-Adenosyl-L-homocysteine (R09736, EC 2.1.1.163). Catalysed by demethylmenaquinone methyltransferase / 2-methoxy-6-polyprenyl-1,4-benzoquinol methylase: DI487_04695.

Further reactions
2-Methoxy-6-all-trans-polyprenyl-1,4-benzoquinol => 5-Methoxy-2-methyl-3-(all-trans-polyprenyl)benzene-1,4-diol. S-Adenosyl-L-methionine + 2-Methoxy-6-all-trans-polyprenyl-1,4-benzoquinol <=> S-Adenosyl-L-homocysteine + 5-Methoxy-2-methyl-3-(all-trans-polyprenyl)benzene-1,4-diol (R09737, EC 2.1.1.201). Catalysed by demethylmenaquinone methyltransferase / 2-methoxy-6-polyprenyl-1,4-benzoquinol methylase: DI487_04695.
Phylloquinone => Phylloquinol. Phylloquinone + NADH + H+ <=> Phylloquinol + NAD+ (R03816, EC 1.6.5.2). Catalysed by NAD(P)H dehydrogenase (quinone): DI487_14690; NAD(P)H dehydrogenase (quinone): DI487_00815, DI487_12920.
Menaquinone => Menaquinol. Menaquinone + H+ + NADH <=> Menaquinol + NAD+ (R02964, EC 1.6.5.2). Catalysed by NAD(P)H dehydrogenase (quinone): DI487_14690; NAD(P)H dehydrogenase (quinone): DI487_00815, DI487_12920.
3-(4-Hydroxyphenyl)pyruvate => Homogentisate. 3-(4-Hydroxyphenyl)pyruvate + Oxygen <=> Homogentisate + CO2 (R02521, EC 1.13.11.27). Catalysed by 4-hydroxyphenylpyruvate dioxygenase: hppD (DI487_05560), hppD (DI487_06310).
2-Polyprenyl-6-methoxy-1,4-benzoquinone + S-Adenosyl-L-methionine <=> 2-Polyprenyl-3-methyl-6-methoxy-1,4-benzoquinone + S-Adenosyl-L-homocysteine (R08774). Catalysed by demethylmenaquinone methyltransferase / 2-methoxy-6-polyprenyl-1,4-benzoquinol methylase: DI487_04695.
